Organism: [Brevibacterium] flavum. Proteins placed by automatic annotation (unreviewed entries).

Sub-pathway: IMP from 5-formamido-1-(5-phospho-D-ribosyl)imidazole-4-carboxamide
Step 1 of 1: IMP cyclohydrolase (EC 3.5.4.10); phosphoribosylaminoimidazolecarboxamide formyltransferase (EC 2.1.2.3). Genes: purH (YH66_04635, A0A0F6WQ65)
  IMP + H2O = 5-formamido-1-(5-phospho-D-ribosyl)imidazole-4-carboxamide [RHEA:18445]
  (6R)-10-formyltetrahydrofolate + 5-amino-1-(5-phospho-beta-D-ribosyl)imidazole-4-carboxamide = 5-formamido-1-(5-phospho-D-ribosyl)imidazole-4-carboxamide + (6S)-5,6,7,8-tetrahydrofolate [RHEA:22192]

Sub-pathway: N(1)-(5-phospho-D-ribosyl)glycinamide from 5-phospho-alpha-D-ribose 1-diphosphate
Step 1 of 2: amidophosphoribosyltransferase (EC 2.4.2.14). Genes: purF (YH66_13005, A0A0F6WRI8)
  5-phospho-beta-D-ribosylamine + L-glutamate + diphosphate = 5-phospho-alpha-D-ribose 1-diphosphate + L-glutamine + H2O [RHEA:14905]
Step 2 of 2: phosphoribosylamine--glycine ligase (EC 6.3.4.13). Genes: purD (YH66_13080, A0A0F6WRC8)
  5-phospho-beta-D-ribosylamine + glycine + ATP = N(1)-(5-phospho-beta-D-ribosyl)glycinamide + ADP + phosphate + H(+) [RHEA:17453]

Sub-pathway: N(2)-formyl-N(1)-(5-phospho-D-ribosyl)glycinamide from N(1)-(5-phospho-D-ribosyl)glycinamide (10-formyl THF route)
Step 1 of 1: phosphoribosylglycinamide formyltransferase 1 (EC 2.1.2.2). Genes: purN (YH66_04630, A0A0F6Z4W1)
  N(1)-(5-phospho-beta-D-ribosyl)glycinamide + (6R)-10-formyltetrahydrofolate = N(2)-formyl-N(1)-(5-phospho-beta-D-ribosyl)glycinamide + (6S)-5,6,7,8-tetrahydrofolate + H(+) [RHEA:15053]

Sub-pathway: N(2)-formyl-N(1)-(5-phospho-D-ribosyl)glycinamide from N(1)-(5-phospho-D-ribosyl)glycinamide (formate route)
Step 1 of 1: phosphoribosylglycinamide formyltransferase 2 (EC 6.3.1.21). Genes: purT (YH66_13855, A0A0F6Z6X8)
  N(1)-(5-phospho-beta-D-ribosyl)glycinamide + formate + ATP = N(2)-formyl-N(1)-(5-phospho-beta-D-ribosyl)glycinamide + ADP + phosphate + H(+) [RHEA:24829]

Sub-pathway: 5-amino-1-(5-phospho-D-ribosyl)imidazole from N(2)-formyl-N(1)-(5-phospho-D-ribosyl)glycinamide
Step 1 of 2: phosphoribosylformylglycinamidine synthase (EC 6.3.5.3). Genes: purS (YH66_13035, A0A0F6SRQ7), purL (YH66_13025, A0A0F6Z6E2)
  N(2)-formyl-N(1)-(5-phospho-beta-D-ribosyl)glycinamide + L-glutamine + ATP + H2O = 2-formamido-N(1)-(5-O-phospho-beta-D-ribosyl)acetamidine + L-glutamate + ADP + phosphate + H(+) [RHEA:17129]
Step 1 of 2: phosphoribosylformylglycinamidine synthase (EC 6.3.5.3); glutaminase (EC 3.5.1.2). Genes: purQ (YH66_13030, A0A0F6Z7F3)
  N(2)-formyl-N(1)-(5-phospho-beta-D-ribosyl)glycinamide + L-glutamine + ATP + H2O = 2-formamido-N(1)-(5-O-phospho-beta-D-ribosyl)acetamidine + L-glutamate + ADP + phosphate + H(+) [RHEA:17129]
  L-glutamine + H2O = L-glutamate + NH4(+) [RHEA:15889]
Step 2 of 2: phosphoribosylformylglycinamidine cyclo-ligase (EC 6.3.3.1). Genes: purM (YH66_13000, A0A0F6Z6Q3)
  2-formamido-N(1)-(5-O-phospho-beta-D-ribosyl)acetamidine + ATP = 5-amino-1-(5-phospho-beta-D-ribosyl)imidazole + ADP + phosphate + H(+) [RHEA:23032]

Sub-pathway: 5-amino-1-(5-phospho-D-ribosyl)imidazole-4-carboxylate from 5-amino-1-(5-phospho-D-ribosyl)imidazole (N5-CAIR route)
Step 1 of 2: 5-(carboxyamino)imidazole ribonucleotide synthase (EC 6.3.4.18). Genes: purK (YH66_03870, A0A0F6WPV7)
  5-amino-1-(5-phospho-beta-D-ribosyl)imidazole + hydrogencarbonate + ATP = 5-carboxyamino-1-(5-phospho-D-ribosyl)imidazole + ADP + phosphate + 2 H(+) [RHEA:19317]
Step 2 of 2: 5-(carboxyamino)imidazole ribonucleotide mutase (EC 5.4.99.18). Genes: purE (YH66_03885, A0A0F6SQT2)
  5-carboxyamino-1-(5-phospho-D-ribosyl)imidazole + H(+) = 5-amino-1-(5-phospho-D-ribosyl)imidazole-4-carboxylate [RHEA:13193]

Sub-pathway: 5-amino-1-(5-phospho-D-ribosyl)imidazole-4-carboxamide from 5-amino-1-(5-phospho-D-ribosyl)imidazole-4-carboxylate
Step 1 of 2: phosphoribosylaminoimidazolesuccinocarboxamide synthase (EC 6.3.2.6). Genes: purC (YH66_13065, A0A0F6Z7V6)
  5-amino-1-(5-phospho-D-ribosyl)imidazole-4-carboxylate + L-aspartate + ATP = (2S)-2-[5-amino-1-(5-phospho-beta-D-ribosyl)imidazole-4-carboxamido]succinate + ADP + phosphate + 2 H(+) [RHEA:22628]
Step 2 of 2: adenylosuccinate lyase (EC 4.3.2.2). Genes: YH66_13070 (A0A0F6WRJ2)
  (2S)-2-[5-amino-1-(5-phospho-beta-D-ribosyl)imidazole-4-carboxamido]succinate = 5-amino-1-(5-phospho-beta-D-ribosyl)imidazole-4-carboxamide + fumarate [RHEA:23920]
  N(6)-(1,2-dicarboxyethyl)-AMP = fumarate + AMP [RHEA:16853]

Sub-pathway: formate from 10-formyl-5,6,7,8-tetrahydrofolate
Step 1 of 1: formyltetrahydrofolate deformylase (EC 3.5.1.10). Genes: purU (YH66_02180, A0A0F6Z489)
  (6R)-10-formyltetrahydrofolate + H2O = (6S)-5,6,7,8-tetrahydrofolate + formate + H(+) [RHEA:19833]

Pathway: IMP biosynthesis via de novo pathway (purine metabolism) in [Brevibacterium] flavum.
